One subsystem of Gut microbiome atlas model msp_1422, a genome-scale metabolic model of unclassified Ruminococcaceae (metagenomic species pangenome msp_1422): 10 reactions.
The model file names no subsystems; reactions are grouped by the subsystem or pathway that their identifiers have in BiGG, VMH, KEGG or MetaCyc, so a group may be only a fragment of its pathway.

reaction | equation | compartment | EC | gene rule | PMID
L-Leucine:2-oxoglutarate aminotransferase | 2-Oxoglutarate + L-Leucine <=> L-Glutamate + 4MOP | cytosol | 2.6.1.42, 2.6.1.6, 2.6.1.67 | - | -
L-Valine:2-oxoglutarate aminotransferase | 2-Oxoglutarate + L-Valine <=> L-Glutamate + 3-Methyl-2-oxobutanoate | cytosol | 2.6.1.42, 2.6.1.6 | - | -
L-Isoleucine:2-oxoglutarate aminotransferase | 2-Oxoglutarate + L-Isoleucine <=> L-Glutamate + 3MOP | cytosol | 2.6.1.42 | - | -
rxn07434 | TPP + H+ + 3MOP => CO2 + 2-Methyl-1-hydroxybutyl-TPP | cytosol | 1.2.4.4 | - | -
rxn07435 | Lipoamide + 2-Methyl-1-hydroxybutyl-TPP => TPP + S-(2-Methylbutanoyl)-dihydrolipoamide-E | cytosol | 1.2.4.4 | - | -
rxn07430 | TPP + H+ + 3-Methyl-2-oxobutanoate => CO2 + 2-Methyl-1-hydroxypropyl-TPP | cytosol | 1.2.4.4 | - | -
rxn07431 | Lipoamide + 2-Methyl-1-hydroxypropyl-TPP => TPP + S-(2-Methylpropionyl)-dihydrolipoamide | cytosol | 1.2.4.4 | - | -
rxn07432 | TPP + H+ + 4MOP => CO2 + 3-Methyl-1-hydroxybutyl-TPP | cytosol | 1.2.4.4 | - | -
rxn07433 | Lipoamide + 3-Methyl-1-hydroxybutyl-TPP => TPP + S-(3-Methylbutanoyl)-dihydrolipoamide-E | cytosol | 1.2.4.4 | - | -
Propanoyl-CoA:carbon-dioxide ligase (ADP-forming) | ATP + Propionyl-CoA + H2CO3 => ADP + Phosphate + H+ + D-methylmalonyl-CoA | cytosol | 6.4.1.3 | - | -

Subsystem: Valine, leucine and isoleucine degradation